XMP biosynthesis via salvage pathway in Pseudoprimorskyibacter insulae

Class: Purine metabolism. Proteins placed by automatic annotation (unreviewed entries).

Sub-pathway: XMP from xanthine
Step 1 of 1: xanthine phosphoribosyltransferase (EC 2.4.2.22); hypoxanthine phosphoribosyltransferase (EC 2.4.2.8). Genes: gpt (PRI8871_01928, A0A2R8AVS4)
  XMP + diphosphate = xanthine + 5-phospho-alpha-D-ribose 1-diphosphate [RHEA:10800]
  IMP + diphosphate = hypoxanthine + 5-phospho-alpha-D-ribose 1-diphosphate [RHEA:17973]
  GMP + diphosphate = guanine + 5-phospho-alpha-D-ribose 1-diphosphate [RHEA:25424]
